D-gluconate degradation in Jaculus jaculus

Class: Carbohydrate acid metabolism. Proteins placed by automatic annotation (unreviewed entries).

Member: gluconokinase (EC 2.7.1.12). Genes: Idnk (A0A8C5L325)
  D-gluconate + ATP = 6-phospho-D-gluconate + ADP + H(+) [RHEA:19433]
